Pathway: Pyruvate metabolism - Anguilla rostrata (American eel)
KEGG pathway arot00620
Organism: Anguilla rostrata (American eel) (Eukaryotes > Animals > Fishes > other Teleostei)
The steps and any description are KEGG's general ones. This genome's genes are matched to them by orthology.
Class: Metabolism > Carbohydrate metabolism

Pyruvate oxidation, pyruvate => acetyl-CoA (module M00307, complete in this genome)
1) Pyruvate + Thiamin diphosphate => 2-(alpha-Hydroxyethyl)thiamine diphosphate. Pyruvate + Thiamin diphosphate <=> 2-(alpha-Hydroxyethyl)thiamine diphosphate + CO2 (R00014, EC 1.2.4.1). Catalysed by pyruvate dehydrogenase E1 component subunit alpha: pdha1a (135263098); pyruvate dehydrogenase E1 component subunit beta: pdhb (135237840).
2) 2-(alpha-Hydroxyethyl)thiamine diphosphate + Enzyme N6-(lipoyl)lysine <=> [Dihydrolipoyllysine-residue acetyltransferase] S-acetyldihydrolipoyllysine + Thiamin diphosphate (R03270, EC 1.2.4.1). Catalysed by pyruvate dehydrogenase E1 component subunit alpha: pdha1a; pyruvate dehydrogenase E1 component subunit beta: pdhb.
3) [Dihydrolipoyllysine-residue acetyltransferase] S-acetyldihydrolipoyllysine <=> Acetyl-CoA + Enzyme N6-(dihydrolipoyl)lysine. Acetyl-CoA + Enzyme N6-(dihydrolipoyl)lysine <=> CoA + [Dihydrolipoyllysine-residue acetyltransferase] S-acetyldihydrolipoyllysine (R02569, EC 2.3.1.12). Catalysed by pyruvate dehydrogenase E2 component (dihydrolipoyllysine-residue acetyltransferase): 135235780, dlat (135263251).
* Alternative to steps 1-3: Pyruvate => Acetyl-CoA. Pyruvate + CoA + NAD+ <=> Acetyl-CoA + CO2 + NADH + H+ (R00209, EC 1.2.1.104). Catalysed by pyruvate dehydrogenase E1 component subunit alpha: pdha1a; pyruvate dehydrogenase E1 component subunit beta: pdhb; dihydrolipoyl dehydrogenase: dldh (135258982); pyruvate dehydrogenase E2 component (dihydrolipoyllysine-residue acetyltransferase): 135235780, dlat.
4) Enzyme N6-(dihydrolipoyl)lysine <=> Enzyme N6-(lipoyl)lysine. Enzyme N6-(dihydrolipoyl)lysine + NAD+ <=> Enzyme N6-(lipoyl)lysine + NADH + H+ (R07618, EC 1.8.1.4). Catalysed by dihydrolipoyl dehydrogenase: dldh.

Further reactions
* (S)-Malate <=> Pyruvate + CO2. (S)-Malate + NADP+ <=> Pyruvate + CO2 + NADPH + H+ (R00216, EC 1.1.1.40). Catalysed by malate dehydrogenase (oxaloacetate-decarboxylating)(NADP+): 135240359, me1 (135258781).
* Oxaloacetate <=> (S)-Malate. (S)-Malate + NAD+ <=> Oxaloacetate + NADH + H+ (R00342, EC 1.1.1.37). Catalysed by malate dehydrogenase: 135244194, mdh1ab (135245275); malate dehydrogenase: mdh2 (135263887).
* Phosphoenolpyruvate => Pyruvate. ATP + Pyruvate <=> ADP + Phosphoenolpyruvate (R00200, EC 2.7.1.40). Catalysed by pyruvate kinase: pklr (135233351), 135241901, pkma (135255203).
* Acetyl phosphate => Acetate. Acetyl phosphate + H2O <=> Acetate + Orthophosphate (R00317, EC 3.6.1.7). Catalysed by acylphosphatase: 135244990, 135250114, acyp1 (135251196).
* Acetyl-CoA => Acetate. Acetyl-CoA + H2O <=> CoA + Acetate (R00227, EC 3.1.2.1). Catalysed by acetyl-CoA hydrolase: 135239276.
* Acetate <=> Acetyl adenylate. ATP + Acetate <=> Diphosphate + Acetyl adenylate (R00316, EC 6.2.1.1). Catalysed by acetyl-CoA synthetase: acss2 (135233990), 135237203, acss1 (135245265), 135257144, acss2l (135260977).
* Acetyl adenylate <=> Acetyl-CoA. Acetyl adenylate + CoA <=> AMP + Acetyl-CoA (R00236, EC 6.2.1.1). Catalysed by acetyl-CoA synthetase: acss2, 135237203, acss1, 135257144, acss2l.
* Acetyl-CoA => Acetoacetyl-CoA. 2 Acetyl-CoA <=> CoA + Acetoacetyl-CoA (R00238, EC 2.3.1.9). Catalysed by acetyl-CoA C-acetyltransferase: acat2 (135257667), acat1 (135262760).
* (S)-Malate <=> Pyruvate. (S)-Malate + NAD+ <=> Pyruvate + CO2 + NADH + H+ (R00214, EC 1.1.1.38). Catalysed by malate dehydrogenase (oxaloacetate-decarboxylating): me2 (135233590).
* Acetyl-CoA => Malonyl-CoA. ATP + Acetyl-CoA + HCO3- <=> ADP + Orthophosphate + Malonyl-CoA (R00742, EC 6.4.1.2). Catalysed by acetyl-CoA carboxylase / biotin carboxylase 2: acacb (135264735); acetyl-CoA carboxylase / biotin carboxylase 1: acaca (135262544).
* (R)-Lactate => Pyruvate. (R)-Lactate + 2 Ferricytochrome c <=> Pyruvate + 2 Ferrocytochrome c + 2 H+ (R00197, EC 1.1.2.4). Catalysed by D-lactate dehydrogenase (cytochrome): ldhd (135242703).
* Phosphoenolpyruvate => Pyruvate. Nucleoside triphosphate + Pyruvate <=> NDP + Phosphoenolpyruvate (R02320, EC 2.7.1.40). Catalysed by pyruvate kinase: pklr, 135241901, pkma.
* Oxaloacetate <=> Phosphoenolpyruvate. GTP + Oxaloacetate <=> GDP + Phosphoenolpyruvate + CO2 (R00431, EC 4.1.1.32). Catalysed by phosphoenolpyruvate carboxykinase (GTP): pck1 (135237932), pck2 (135260998).
* Oxaloacetate <=> Phosphoenolpyruvate. ITP + Oxaloacetate <=> IDP + Phosphoenolpyruvate + CO2 (R00726, EC 4.1.1.32). Catalysed by phosphoenolpyruvate carboxykinase (GTP): pck1, pck2.
* (S)-Malate <=> Fumarate. (S)-Malate <=> Fumarate + H2O (R01082, EC 4.2.1.2). Catalysed by fumarate hydratase, class II: fh (135247157).
* (S)-Lactate <=> Pyruvate. (S)-Lactate + NAD+ <=> Pyruvate + NADH + H+ (R00703, EC 1.1.1.27). Catalysed by L-lactate dehydrogenase: 135255659, ldhba (135259162).
* Ethanol <=> Acetaldehyde. Ethanol + NADP+ <=> Acetaldehyde + NADPH + H+ (R00746, EC 1.1.1.2). Catalysed by alcohol dehydrogenase (NADP+): akr1a1a (135233316), akr1a1b (135253840).
* Acetaldehyde <=> Acetate. Acetaldehyde + NAD+ + H2O <=> Acetate + NADH + H+ (R00710, EC 1.2.1.3). Catalysed by aldehyde dehydrogenase (NAD+): 135235790, aldh16a1 (135243118), 135264143, aldh3a2b (135264144), 135264633; aldehyde dehydrogenase family 9 member A1: aldh9a1a.1 (135253868); aldehyde dehydrogenase family 7 member A1: aldh7a1 (135238952).
* (R)-S-Lactoylglutathione => (R)-Lactate. (R)-S-Lactoylglutathione + H2O <=> Glutathione + (R)-Lactate (R01736, EC 3.1.2.6). Catalysed by hydroxyacylglutathione hydrolase: hagh (135244037).
* (R)-Lactaldehyde <=> Methylglyoxal. (R)-Lactaldehyde + NAD+ <=> Methylglyoxal + NADH + H+ (R02527, EC 1.1.1.79). Catalysed by glyoxylate/hydroxypyruvate reductase: grhprb (135254390), grhpra (135254391).
* (R)-S-Lactoylglutathione <=> Methylglyoxal. (R)-S-Lactoylglutathione <=> Glutathione + Methylglyoxal (R02530, EC 4.4.1.5). Catalysed by lactoylglutathione lyase: glo1 (135238958).

Modules complete in this genome
* Pyruvate oxidation, pyruvate => acetyl-CoA (M00307)
